Chloroalkane and chloroalkene degradation - Lysinibacillus sp. B2A1
KEGG pathway lyb00625
Organism: Lysinibacillus sp. B2A1 (Prokaryotes > Bacteria > Bacilli > Lysinibacillus)
Projected from a reference pathway through KEGG orthologs, so not all of it need apply to this organism.
Class: Metabolism > Xenobiotics biodegradation and metabolism

[Reactions]
  Chloroacetaldehyde => Chloroacetic acid. Chloroacetaldehyde + NAD+ + H2O <=> Chloroacetic acid + NADH + H+ (R05286, EC 1.2.1.3). Catalysed by aldehyde dehydrogenase (NAD+): C3943_00225, C3943_04730, C3943_19300.
  Chloroacetic acid => Glycolate. Chloroacetic acid + H2O <=> Glycolate + Hydrochloric acid (R05287, EC 3.8.1.2). Catalysed by 2-haloacid dehalogenase: C3943_14820.
  trans-3-Chloro-2-propene-1-ol => trans-3-Chloroallyl aldehyde. trans-3-Chloro-2-propene-1-ol + NAD+ <=> trans-3-Chloroallyl aldehyde + NADH + H+ (R05233, EC 1.1.1.1). Catalysed by alcohol dehydrogenase: C3943_10025.
  trans-3-Chloroallyl aldehyde => trans-3-Chloroacrylic acid. trans-3-Chloroallyl aldehyde + H2O <=> trans-3-Chloroacrylic acid + 2 H+ (R05237, EC 1.2.1.3). Catalysed by aldehyde dehydrogenase (NAD+): C3943_00225, C3943_04730, C3943_19300.
  cis-3-Chloro-2-propene-1-ol => cis-3-Chloroallyl aldehyde. cis-3-Chloro-2-propene-1-ol + NAD+ <=> cis-3-Chloroallyl aldehyde + NADH + H+ (R05234, EC 1.1.1.1). Catalysed by alcohol dehydrogenase: C3943_10025.
  cis-3-Chloroallyl aldehyde => cis-3-Chloroacrylic acid. cis-3-Chloroallyl aldehyde + H2O <=> cis-3-Chloroacrylic acid + 2 H+ (R05238, EC 1.2.1.3). Catalysed by aldehyde dehydrogenase (NAD+): C3943_00225, C3943_04730, C3943_19300.
